Organism: Coffea canephora
Source: MapMan bin assignment (PLAZA 5.0)

Genes assigned to this bin (8):
Cc07_g06510, Cc07_g06550, Cc07_g06540, Cc02_g03750, Cc07_g06570, Cc05_g01260, Cc01_g03040, Cc07_g06590

MapMan bin: Cell wall organisation > hemicellulose > xyloglucan > biosynthesis > galactosyltransferase (XLT2)
Identifier: 21.2.1.1.6
Parent bin: Cell wall organisation > hemicellulose > xyloglucan > biosynthesis
